Pathway: Carbon fixation in photosynthetic organisms - Exiguobacterium profundum
KEGG pathway epf00710
Organism: Exiguobacterium profundum (Prokaryotes > Bacteria > Bacilli > Exiguobacterium)
Genes are placed on KEGG's reference pathway by orthology. The organism may not use every step.
Class: Metabolism > Energy metabolism

Reductive pentose phosphate cycle (Calvin cycle) (module M00165, partly present):
Step 1: CO2 + D-Ribulose 1,5-bisphosphate => 3-Phospho-D-glycerate. Reaction R00024. No gene is listed for this step.
Step 2: 3-Phospho-D-glycerate => 3-Phospho-D-glyceroyl phosphate. ATP + 3-Phospho-D-glycerate <=> ADP + 3-Phospho-D-glyceroyl phosphate (R01512, EC 2.7.2.3). Catalysed by phosphoglycerate kinase: OE059_04365.
Step 3: 3-Phospho-D-glyceroyl phosphate => D-Glyceraldehyde 3-phosphate. D-Glyceraldehyde 3-phosphate + Orthophosphate + NAD+ <=> 3-Phospho-D-glyceroyl phosphate + NADH + H+ (R01061, EC 1.2.1.12, 1.2.1.59). Catalysed by glyceraldehyde 3-phosphate dehydrogenase (phosphorylating): gap (OE059_04360); glyceraldehyde-3-phosphate dehydrogenase (NAD(P)+) (phosphorylating): OE059_05575. Alternatively: D-Glyceraldehyde 3-phosphate + Orthophosphate + NADP+ <=> 3-Phospho-D-glyceroyl phosphate + NADPH + H+ (R01063, EC 1.2.1.59). Catalysed by glyceraldehyde-3-phosphate dehydrogenase (NAD(P)+) (phosphorylating): OE059_05575.
Step 4: D-Glyceraldehyde 3-phosphate <=> Glycerone phosphate (R01015, EC 5.3.1.1). Catalysed by triosephosphate isomerase (TIM): tpiA (OE059_04370).
Step 5: D-Glyceraldehyde 3-phosphate + Glycerone phosphate => D-Fructose 1,6-bisphosphate. Reaction R01068. No gene is listed for this step.
Step 6: D-Fructose 1,6-bisphosphate => D-Fructose 6-phosphate. D-Fructose 1,6-bisphosphate + H2O <=> D-Fructose 6-phosphate + Orthophosphate (R00762, EC 3.1.3.11). Catalysed by fructose-1,6-bisphosphatase II: glpX (OE059_02120), glpX (OE059_04935).
Step 7: D-Fructose 6-phosphate + D-Glyceraldehyde 3-phosphate <=> D-Erythrose 4-phosphate + D-Xylulose 5-phosphate (R01067, EC 2.2.1.1). Catalysed by transketolase: tkt (OE059_06820).
Step 8: D-Erythrose 4-phosphate + Glycerone phosphate => Sedoheptulose 1,7-bisphosphate. Reaction R01829. No gene is listed for this step.
Step 9: From the product of step 7: D-Erythrose 4-phosphate + D-Fructose 6-phosphate => Sedoheptulose 7-phosphate + D-Glyceraldehyde 3-phosphate. Sedoheptulose 7-phosphate + D-Glyceraldehyde 3-phosphate <=> D-Erythrose 4-phosphate + D-Fructose 6-phosphate (R08575, EC 2.2.1.2). Catalysed by transaldolase: fsa (OE059_02110).
Step 10: From the product of step 8: Sedoheptulose 1,7-bisphosphate => Sedoheptulose 7-phosphate. Reaction R01845. No gene is listed for this step.
Step 11: Sedoheptulose 7-phosphate + D-Glyceraldehyde 3-phosphate <=> D-Ribose 5-phosphate + D-Xylulose 5-phosphate (R01641, EC 2.2.1.1). Catalysed by transketolase: tkt.
Step 12: D-Ribose 5-phosphate <=> D-Ribulose 5-phosphate (R01056, EC 5.3.1.6). Catalysed by ribose 5-phosphate isomerase B: rpiB (OE059_02180).
Step 13: From the product of step 11: D-Xylulose 5-phosphate => D-Ribulose 5-phosphate. D-Ribulose 5-phosphate <=> D-Xylulose 5-phosphate (R01529, EC 5.1.3.1). Catalysed by ribulose-phosphate 3-epimerase: rpe (OE059_09265).
Step 14: D-Ribulose 5-phosphate => D-Ribulose 1,5-bisphosphate. Reaction R01523. No gene is listed for this step.

Further reactions:
- Oxaloacetate => (S)-Malate. (S)-Malate + NAD+ <=> Oxaloacetate + NADH + H+ (R00342, EC 1.1.1.37). Catalysed by malate dehydrogenase: mdh (OE059_05540).
- Oxaloacetate => Phosphoenolpyruvate. ATP + Oxaloacetate <=> ADP + Phosphoenolpyruvate + CO2 (R00341, EC 4.1.1.49). Catalysed by phosphoenolpyruvate carboxykinase (ATP): pckA (OE059_05155).
